NAD(+) biosynthesis in Geovibrio thiophilus

Class: Cofactor biosynthesis. Proteins placed by automatic annotation (unreviewed entries).

Sub-pathway: iminoaspartate from L-aspartate (oxidase route)
Step 1 of 1: L-aspartate oxidase (EC 1.4.3.16). Genes: nadB (EP073_09540, A0A3R5XXH0)
  L-aspartate + O2 = iminosuccinate + H2O2 [RHEA:25876]

Sub-pathway: nicotinate D-ribonucleotide from nicotinate
Step 1 of 1: nicotinate phosphoribosyltransferase (EC 6.3.4.21). Genes: EP073_10805 (A0A410K0E8)
  5-phospho-alpha-D-ribose 1-diphosphate + nicotinate + ATP + H2O = nicotinate beta-D-ribonucleotide + ADP + phosphate + diphosphate [RHEA:36163]

Sub-pathway: quinolinate from iminoaspartate
Step 1 of 1: quinolinate synthase (EC 2.5.1.72). Genes: nadA (EP073_09325, A0A3R5YZW1)
  iminosuccinate + dihydroxyacetone phosphate = quinolinate + phosphate + 2 H2O + H(+) [RHEA:25888]

Sub-pathway: nicotinate D-ribonucleotide from quinolinate
Step 1 of 1: nicotinate-nucleotide diphosphorylase (carboxylating) (EC 2.4.2.19). Genes: nadC (EP073_06215, A0A410JY62)
  nicotinate beta-D-ribonucleotide + CO2 + diphosphate = quinolinate + 5-phospho-alpha-D-ribose 1-diphosphate + 2 H(+) [RHEA:12733]

Sub-pathway: deamido-NAD(+) from nicotinate D-ribonucleotide
Step 1 of 1: nicotinate-nucleotide adenylyltransferase (EC 2.7.7.18). Genes: nadD (EP073_09135, A0A410JZJ2)
  nicotinate beta-D-ribonucleotide + ATP + H(+) = deamido-NAD(+) + diphosphate [RHEA:22860]

Sub-pathway: NAD(+) from deamido-NAD(+) (ammonia route)
Step 1 of 1: NAD(+) synthase (EC 6.3.1.5). Genes: nadE (EP073_12855, A0A3R5XYD5)
  deamido-NAD(+) + NH4(+) + ATP = AMP + diphosphate + NAD(+) + H(+) [RHEA:21188]
